Pathway: Histidine metabolism - Poecilia formosa (Amazon molly)
KEGG pathway pfor00340
Organism: Poecilia formosa (Amazon molly) (Eukaryotes > Animals > Fishes > other Teleostei)
Projected from a reference pathway through KEGG orthologs, so not all of it need apply to this organism.
Class: Metabolism > Amino acid metabolism

[Histidine degradation, histidine => N-formiminoglutamate => glutamate (module M00045, complete in this genome)]
1) L-Histidine => Urocanate. L-Histidine <=> Urocanate + Ammonia (R01168, EC 4.3.1.3). Catalysed by histidine ammonia-lyase: hal (103154899).
2) Urocanate => 4-Imidazolone-5-propanoate. 4-Imidazolone-5-propanoate <=> Urocanate + H2O (R02914, EC 4.2.1.49). Catalysed by urocanate hydratase: uroc1 (103143228).
3) 4-Imidazolone-5-propanoate => N-Formimino-L-glutamate. 4-Imidazolone-5-propanoate + H2O <=> N-Formimino-L-glutamate (R02288, EC 3.5.2.7). Catalysed by imidazolonepropionase: amdhd1 (103133157).
4) N-Formimino-L-glutamate => N-Formyl-L-glutamate. Reaction R02286. No gene is listed for this step.
5) N-Formyl-L-glutamate => L-Glutamate. Reaction R00525. No gene is listed for this step.
- Alternative to steps 4-5: N-Formimino-L-glutamate <=> L-Glutamate. 5-Formiminotetrahydrofolate + L-Glutamate <=> Tetrahydrofolate + N-Formimino-L-glutamate (R02287, EC 2.1.2.5). Catalysed by glutamate formiminotransferase / formiminotetrahydrofolate cyclodeaminase: ftcd (103129474).

[Further reactions]
- Imidazole-4-acetaldehyde => Imidazole-4-acetate. Imidazole-4-acetaldehyde + NAD+ + H2O <=> Imidazole-4-acetate + NADH + H+ (R04065, EC 1.2.1.3). Catalysed by aldehyde dehydrogenase (NAD+): aldh3a2b (103139144), aldh16a1 (103152603), 103147307, aldh2 (103156821); aldehyde dehydrogenase family 9 member A1: aldh9a1b (103140077), aldh9a1a.1 (103139831); aldehyde dehydrogenase family 7 member A1: aldh7a1 (103138553).
- N-Formyl-L-aspartate => L-Aspartate. N-Formyl-L-aspartate + H2O <=> Formate + L-Aspartate (R00526, EC 3.5.1.15). Catalysed by aspartoacylase: aspa (103133874).
- Carnosine => L-Histidine. Carnosine + H2O <=> beta-Alanine + L-Histidine (R01166, EC 3.4.13.18). Catalysed by cytosolic nonspecific dipeptidase: 103146841, 103146842.
- L-Histidine => Histamine. L-Histidine <=> Histamine + CO2 (R01167, EC 4.1.1.22). Catalysed by histidine decarboxylase: hdc (103143585).
- Histamine => Imidazole-4-acetaldehyde. Histamine + Oxygen + H2O <=> Imidazole-4-acetaldehyde + Ammonia + Hydrogen peroxide (R02150, EC 1.4.3.22). Catalysed by diamine oxidase: aoc1 (103143938).
- Histamine => N-Methylhistamine. S-Adenosyl-L-methionine + Histamine <=> S-Adenosyl-L-homocysteine + N-Methylhistamine (R02155, EC 2.1.1.8). Catalysed by histamine N-methyltransferase: 103150649.
- N-Methylhistamine => Methylimidazole acetaldehyde. N-Methylhistamine + H2O + Oxygen <=> Methylimidazole acetaldehyde + Ammonia + Hydrogen peroxide (R04674, EC 1.4.3.22, 1.4.3.4). Catalysed by monoamine oxidase: 103144561, maoa (103151384); diamine oxidase: aoc1.
- Methylimidazole acetaldehyde => Methylimidazoleacetic acid. Methylimidazole acetaldehyde + NAD+ + H2O <=> Methylimidazoleacetic acid + NADH + H+ (R04996, EC 1.2.1.5). Catalysed by aldehyde dehydrogenase (NAD(P)+): aldh3b1 (103154363), aldh3b4 (103142889).
- Carnosine => beta-Alanyl-N(pi)-methyl-L-histidine. S-Adenosyl-L-methionine + Carnosine <=> S-Adenosyl-L-homocysteine + beta-Alanyl-N(pi)-methyl-L-histidine (R02144, EC 2.1.1.22). Catalysed by carnosine N-methyltransferase: 103146525, 103146543.

[Compounds on the reference map, across all species]
L-Glutamate; 2-Oxoglutarate; L-Aspartate; 5-Phospho-alpha-D-ribose 1-diphosphate; L-Histidine; Carnosine; Histamine; N-Formimino-L-glutamate; Urocanate; L-Histidinol; N-Formyl-L-aspartate; N-Formyl-L-glutamate; L-Histidinol phosphate; N(pi)-Methyl-L-histidine; beta-Alanyl-N(pi)-methyl-L-histidine; 3-(Imidazol-4-yl)-2-oxopropyl phosphate; L-Histidinal; 1-(5-Phospho-D-ribosyl)-ATP; Phosphoribosyl-AMP; Imidazole-4-acetate; Imidazol-5-yl-pyruvate; N-Formimino-L-aspartate; 4-Imidazolone-5-propanoate; 1-(5-Phosphoribosyl)imidazole-4-acetate; D-erythro-1-(Imidazol-4-yl)glycerol 3-phosphate; 1-(5'-Phosphoribosyl)-5-amino-4-imidazolecarboxamide; 5-(5-Phospho-D-ribosylaminoformimino)-1-(5-phosphoribosyl)-imidazole-4-carboxamide; N-(5'-Phospho-D-1'-ribulosylformimino)-5-amino-1-(5''-phospho-D-ribosyl)-4-imidazolecarboxamide; N-Methylhistamine; Imidazole-4-acetaldehyde; (1-Ribosylimidazole)-4-acetate; 4-Imidazolone-5-acetate; 4-(beta-Acetylaminoethyl)imidazole; Hydantoin-5-propionate; Imidazole lactate; Ergothioneine; Thiourocanic acid; 4-Oxoglutaramate; Hercynine; Methylimidazole acetaldehyde; Methylimidazoleacetic acid; N-Carbamyl-L-glutamate; Isoglutamine; Formylisoglutamine; Dihydrourocanate; S-(Hercyn-2-yl)-L-cysteine S-oxide; gamma-L-Glutamyl-S-(hercyn-2-yl)-L-cysteine S-oxide

[Modules complete in this genome]
- Histidine degradation, histidine => N-formiminoglutamate => glutamate (M00045)

[Related pathways]
- Pentose phosphate pathway; Purine metabolism; Alanine, aspartate and glutamate metabolism
